IMP biosynthesis via salvage pathway in Geomicrobium halophilum

Class: Purine metabolism. Proteins placed by automatic annotation (unreviewed entries).

Sub-pathway: IMP from hypoxanthine
Step 1 of 1: hypoxanthine phosphoribosyltransferase (EC 2.4.2.8). Genes: HNR44_003572 (A0A841PRY8)
  GMP + diphosphate = guanine + 5-phospho-alpha-D-ribose 1-diphosphate [RHEA:25424]
  IMP + diphosphate = hypoxanthine + 5-phospho-alpha-D-ribose 1-diphosphate [RHEA:17973]
